Organism: Physcomitrium patens
Source: MapMan bin assignment (PLAZA 5.0)

Genes assigned to this bin (1):
- LOC112276370 (uncharacterized LOC112276370)

MapMan bin: Protein modification > phosphorylation > protein kinase (CDC7)
Identifier: 18.4.10
Parent bin: Protein modification > phosphorylation
